Fatty Acid Degradation in Elizabethkingia miricola
Subsystem of 172045.13 (emmamglass/ProbioticsAndWomensHealth), a genome-scale metabolic model of Elizabethkingia miricola. It holds 11 reactions and 25 genes.
The model file names no subsystems; reactions are grouped by the subsystem or pathway that their identifiers have in BiGG, VMH, KEGG or MetaCyc, so a group may be only a fragment of its pathway.
The model names genes by KEGG entries, such as bmb:BruAb1_1314. These are probably homologs, not this organism's own genes.

1. Butanoyl-CoA:oxygen 2-oxidoreductase, EC 1.3.3.6, 1.3.8.1, 1.3.99.-
   FAD + Butyryl-CoA <=> Crotonyl-CoA + FADH2  (cytosol)
   Genes: bmb:BruAb1_1314 or eat:EAT1b_0815 or gaa:HX109_08920 or ctc:CTC_01387 or chy:CHY_1350 or spdr:G6053_20605

2. Probable Enoyl-Coa Hydratase/Isomerase, EC 4.2.1.-, 4.2.1.17, 4.2.1.55
   Crotonyl-CoA + H2O <=> (S)-3-Hydroxybutyryl-CoA  (cytosol)
   Genes: elz:FCS00_15955 or ngv:CDO52_07320 or ego:BBD34_08215 or anx:ACH33_09500

3. Long-Chain-3-Hydroxyacyl-Coa Dehydrogenase, EC 1.1.1.211, 1.1.1.35
   NAD + (S)-3-Hydroxybutyryl-CoA <=> NADH + H+ + Acetoacetyl-CoA  (cytosol)
   Genes: egm:AYC65_07075 or elz:FCS00_06770 or ngv:CDO52_07320

4. Acetyl-Coa C-Acyltransferase, Putative / 3-Ketoacyl-Coa Thiolase, Putative, EC 2.3.1.9
   2 Acetyl-CoA <=> CoA + Acetoacetyl-CoA  (cytosol)
   Genes: elz:FCS00_06605 or eao:BD94_2261 or elz:FCS00_06620

5. (S)-3-Hydroxybutanoyl-CoA 3-epimerase, EC 5.1.2.3
   (S)-3-Hydroxybutyryl-CoA <=> (R)-3-Hydroxybutanoyl-CoA  (cytosol)
   Genes: ngv:CDO52_07320

6. Glutaryl-CoA:(acceptor) 2,3-oxidoreductase (decarboxylating), EC 1.3.99.7
   FAD + H+ + Glutaryl-CoA <=> CO2 + Crotonyl-CoA + FADH2  (cytosol)
   Genes: elz:FCS00_19705 or egm:AYC65_12705

7. primary_alcohol:NAD+ oxidoreductase, EC 1.1.1.1, 1.1.1.71
   1-Alcohol + NAD <=> RCHO + NADH + H+  (cytosol)
   Genes: btw:BF38_4662 or efd:EFD32_0104 or eao:BD94_3066 or hya:HY04AAS1_1631 or clac:EG342_11865 or calo:Cal7507_3911

8. Aldehyde:NAD+ oxidoreductase, EC 1.2.1.3, 1.2.1.5
   H2O + NAD + RCHO <=> Fatty acid + NADH + 2 H+  (cytosol)
   Genes: sld:T261_0279 or elz:FCS00_00520

9. Lauroyl-CoA:(acceptor) 2,3-oxidoreductase, EC 1.3.3.6, 1.3.99.-, 1.3.99.13
   FADH2 + (2E)-Dodecenoyl-CoA => FAD + Lauroyl-CoA  (cytosol)
   Genes: spdr:G6053_20605

10. Octanoyl-CoA:oxygen 2-oxidoreductase, EC 1.3.3.6, 1.3.99.-, 1.3.99.13
   FADH2 + (2E)-Octenoyl-CoA => FAD + Octanoyl-CoA  (cytosol)
   Genes: spdr:G6053_20605

11. Decanoyl-CoA:(acceptor) 2,3-oxidoreductase, EC 1.3.3.6, 1.3.99.-, 1.3.99.13
   FADH2 + (2E)-Decenoyl-CoA => FAD + Decanoyl-CoA  (cytosol)
   Genes: spdr:G6053_20605